Organism: Beta vulgaris subsp. vulgaris
Source: MapMan bin assignment (MapMan store resource 534)

Genes assigned to this bin (1):
- bv2_028210_omzo

MapMan bin: Phytohormone action > auxin > transport > polar auxin transport system > regulatory protein (BIG)
Identifier: 11.2.4.1.3
Parent bin: Phytohormone action > auxin > transport > polar auxin transport system
